Pathway: Protein export - Ignatzschineria rhizosphaerae
KEGG pathway ign03060
Organism: Ignatzschineria rhizosphaerae (Prokaryotes > Bacteria > other Gammaproteobacteria > Ignatzschineria)
The steps and any description are KEGG's general ones. This genome's genes are matched to them by orthology.
Only part of this genome's gene assignments is listed here.
Class: Genetic Information Processing > Folding, sorting and degradation

Genes
secA (MMG00_05035): preprotein translocase subunit SecA [K03070; EC 7.4.2.8]
secB (MMG00_11245): preprotein translocase subunit SecB [K03071]
secD (MMG00_01660): preprotein translocase subunit SecD [K03072]
secE (MMG00_13765): preprotein translocase subunit SecE [K03073]
secG (MMG00_01125): preprotein translocase subunit SecG [K03075]
secY (MMG00_08585): preprotein translocase subunit SecY [K03076]
lepB (MMG00_08055): signal peptidase I [K03100; EC 3.4.21.89]
lspA (MMG00_08540): signal peptidase II [K03101; EC 3.4.23.36]
ffh (MMG00_10400): signal recognition particle protein [K03106; EC 3.6.5.4]
ftsY (MMG00_02350): fused signal recognition particle receptor [K03110]
tatA (MMG00_00980): sec-independent protein translocase protein TatA [K03116]
tatC (MMG00_10410): sec-independent protein translocase protein TatC [K03118]
yajC (MMG00_01665): preprotein translocase subunit YajC [K03210]
yidC (MMG00_02705): YidC/Oxa1 family membrane protein insertase [K03217]
